AGORA2 Bacillus cereus Rock3 28: Sulfur metabolism
Organism: Bacillus cereus Rock3 28
5 reactions and 8 genes.

- 3 Oxidized ferredoxin + 3 H2O + Hydrogen sulfide <=> 3 Reduced ferredoxin + 2 H+ + Sulfite in the cytosol. Sulfite reductase (ferredoxin) (EC 1.8.7.1), encoded by Bacillus_cereus_Rock3_28__.RAST.CDS.1311. MetaNetX MNXR84814.
- 3 H2O + Hydrogen sulfide + 3 NADP+ <=> 5 H+ + 3 NADPH + Sulfite in the cytosol. sulfite reductase (NADPH2) (EC 1.8.2.2), encoded by Bacillus_cereus_Rock3_28__.RAST.CDS.4662 and unknown gene. MetaNetX MNXR84247.
- Reduced FMN + O2 + Taurine => Aminoacetaldehyde + FMN + H2O + H+ + Sulfite in the cytosol. FMN-dependent monooxygenase taurine, encoded by Bacillus_cereus_Rock3_28__.RAST.CDS.2652. MetaNetX MNXR82821.
- H2O + Phosphoadenosine phosphosulfate + Reduced thioredoxin => AMP + 2 H+ + phosphate + Sulfite + Oxidized thioredoxin in the cytosol. AMP,sulfite:thioredoxin-disulfide oxidoreductase(adenosine-5-phosphosulfate-forming) (EC 1.8.4.10), encoded by Bacillus_cereus_Rock3_28__.RAST.CDS.1314 and Bacillus_cereus_Rock3_28__.RAST.CDS.1314. MetaNetX MNXR81713.
- H+ + NADPH + Oxidized thioredoxin <=> NADP+ + Reduced thioredoxin in the cytosol. Thioredoxin reductase (EC 1.8.1.9), encoded by Bacillus_cereus_Rock3_28__.RAST.CDS.5055 or Bacillus_cereus_Rock3_28__.RAST.CDS.4839 or Bacillus_cereus_Rock3_28__.RAST.CDS.335 or Bacillus_cereus_Rock3_28__.RAST.CDS.1542. MetaNetX MNXR84310.